Acetyl-CoA biosynthesis in Micromonospora parathelypteridis

Class: Metabolic intermediate biosynthesis. Proteins placed by automatic annotation (unreviewed entries).

Sub-pathway: acetyl-CoA from acetate
Step 1 of 2: acetate kinase (EC 2.7.2.1). Genes: ackA (HNR20_001831, A0A840VN07)
  acetate + ATP = acetyl phosphate + ADP [RHEA:11352]
Step 2 of 2: phosphate acetyltransferase (EC 2.3.1.8). Genes: HNR20_001830 (A0A840VKZ4)
  acetyl-CoA + phosphate = acetyl phosphate + CoA [RHEA:19521]
